# Lipid metabolism > glycerolipid biosynthesis > phosphatidylethanolamine > mitochondrial phosphatidylserine decarboxylation pathway > phosphatidylserine-transfer-dependent route > UPS2-Mdm35 phospholipid transfer complex > component UPS2

Organism: Lolium perenne
Source: MapMan bin assignment (PLAZA 5.0)

Genes assigned to this bin (1):
- V3.Lp_chr5_0G15340

Identifier: 5.2.4.3.1.1.1
Parent bin: Lipid metabolism > glycerolipid biosynthesis > phosphatidylethanolamine > mitochondrial phosphatidylserine decarboxylation pathway > phosphatidylserine-transfer-dependent route > UPS2-Mdm35 phospholipid transfer complex
